Protoporphyrin-IX biosynthesis in Myotis brandtii

Class: Porphyrin-containing compound metabolism. Proteins placed by automatic annotation (unreviewed entries).

Sub-pathway: 5-aminolevulinate from glycine
Step 1 of 1: 5-aminolevulinate synthase (EC 2.3.1.37). Genes: D623_10008212 (S7MLN0), D623_10019561 (S7NJ37)
  succinyl-CoA + glycine + H(+) = 5-aminolevulinate + CO2 + CoA [RHEA:12921]

Sub-pathway: coproporphyrinogen-III from 5-aminolevulinate
Step 1 of 4: porphobilinogen synthase (EC 4.2.1.24). Genes: D623_10003307 (S7PE22)
  2 5-aminolevulinate = porphobilinogen + 2 H2O + H(+) [RHEA:24064]
Step 2 of 4: hydroxymethylbilane synthase (EC 2.5.1.61). Genes: D623_10033525 (S7MC40)
  4 porphobilinogen + H2O = hydroxymethylbilane + 4 NH4(+) [RHEA:13185]
Step 3 of 4: uroporphyrinogen-III synthase (EC 4.2.1.75). Genes: D623_10011595 (S7NHH1)
  hydroxymethylbilane = uroporphyrinogen III + H2O [RHEA:18965]
Step 4 of 4: uroporphyrinogen decarboxylase (EC 4.1.1.37). Genes: D623_10006632 (S7NI98)
  uroporphyrinogen III + 4 H(+) = coproporphyrinogen III + 4 CO2 [RHEA:19865]
  uroporphyrinogen I + 4 H(+) = coproporphyrinogen I + 4 CO2 [RHEA:31239]

Sub-pathway: protoporphyrinogen-IX from coproporphyrinogen-III (O2 route)
Step 1 of 1: coproporphyrinogen oxidase (EC 1.3.3.3). Genes: D623_10010189 (S7MYV4)
  coproporphyrinogen III + O2 + 2 H(+) = protoporphyrinogen IX + 2 CO2 + 2 H2O [RHEA:18257]
